Organism: Rattus norvegicus

Receptors in cell-cell communication lists:
Cd22: listed by ConnectomeDB2025; inferred from the human pair; PMID 1717156
Egfr: listed by ConnectomeDB2025; inferred from the human pair; PMID 29402301

Ligand: St6gal1
Protein name: Beta-galactoside alpha-2,6-sialyltransferase 1